One subsystem of AGORA2 Lachnospiraceae nov ERR1022398, a genome-scale metabolic model of Lachnospiraceae nov ERR1022398, version 2.01: 167 reactions and 24 genes (part 1 of 2).
Reactions are grouped by the subsystem they have in other AGORA2 strains.

reaction | equation | compartment | EC | gene rule | PMID
1,3-propanediol dehydrogenase, reversible | 3-Hydroxypropanal + H+ + NADH <-> Propane-1,3-diol + NAD+ | cytoplasm | 1.1.1.202 | ERR1022398.contigs.RAST.CDS.2509 | -
14-methyl-hexa-decanoyl-ACP[acyl-carrier-protein] transferase | 14-methyl-hexa-decanoyl-ACP + CoA <-> acyl carrier protein + fa12coa,Anteiso-C17:0 CoA Anteisoheptadecanoyl-CoA | cytoplasm | 2.3.1.180 | ERR1022398.contigs.RAST.CDS.2782 or ERR1022398.contigs.RAST.CDS.1533 | -
2-methylbutanoyl-CoA[acyl-carrier-protein] transferase | 2-methylbutanoyl-CoA(4-) + acyl carrier protein <-> 2-methylbutanoyl-ACP,2-methylbutyryl-ACP + CoA | cytoplasm | 2.3.1.180 | ERR1022398.contigs.RAST.CDS.1533 or ERR1022398.contigs.RAST.CDS.2782 | -
12-methyl-tetra-decanoyl-ACP[acyl-carrier-protein] transferase | 12-methyl-tetra-decanoyl-ACP + CoA <-> acyl carrier protein + fa4coa,Anteiso-C15:0 CoA Anteisopentadecanoyl-CoA | cytoplasm | 2.3.1.180 | ERR1022398.contigs.RAST.CDS.1533 or ERR1022398.contigs.RAST.CDS.2782 | -
2-methylpropionyl-CoA[acyl-carrier-protein] transferase | acyl carrier protein + isobutyryl-CoA(4-) <-> 2-methylpropionyl-ACP,isobutyryl-ACP + CoA | cytoplasm | 2.3.1.180 | ERR1022398.contigs.RAST.CDS.2782 or ERR1022398.contigs.RAST.CDS.1533 | -
14-methyl-pentadecanoyl-ACP[acyl-carrier-protein] transferase | 14-methyl-pentadecanoyl-ACP + CoA <-> acyl carrier protein + fa6coa,Iso-C16:0 CoA Isohexadecanoyl-CoA | cytoplasm | 2.3.1.180 | ERR1022398.contigs.RAST.CDS.2782 or ERR1022398.contigs.RAST.CDS.1533 | -
15-methyl-hexa-decanoyl-ACP[acyl-carrier-protein] transferase | 15-methyl-hexa-decanoyl-ACP + CoA <-> acyl carrier protein + fa11coa, Iso-C17:0 CoA Isoheptadecanoyl-CoA | cytoplasm | 2.3.1.180 | ERR1022398.contigs.RAST.CDS.1533 or ERR1022398.contigs.RAST.CDS.2782 | -
13-methyl-tetra-decanoyl-ACP[acyl-carrier-protein] transferase | 13-methyl-tetra-decanoyl-ACP + CoA <-> acyl carrier protein + fa3coa,Iso-C15:0 CoA Isopentadecanoyl-CoA | cytoplasm | 2.3.1.180 | ERR1022398.contigs.RAST.CDS.2782 or ERR1022398.contigs.RAST.CDS.1533 | -
12-methyl-tridecanoyl-ACP[acyl-carrier-protein] transferase | 12-methyl-tridecanoyl-ACP + CoA <-> acyl carrier protein + fa1coa,Iso-C14:0 CoA Isotetradecanoyl-CoA | cytoplasm | 2.3.1.180 | ERR1022398.contigs.RAST.CDS.1533 or ERR1022398.contigs.RAST.CDS.2782 | -
3-methylbutanoyl-CoA[acyl-carrier-protein] transferase | acyl carrier protein + Isovaleryl-CoA <-> 3-methylbutanoyl-ACP,isovaleryl-ACP + CoA | cytoplasm | 2.3.1.180 | ERR1022398.contigs.RAST.CDS.2782 or ERR1022398.contigs.RAST.CDS.1533 | -
hexadecanoyl-ACP[acyl-carrier-protein] transferase | CoA + Palmitoyl-ACP (n-C16:0ACP) <-> acyl carrier protein + Palmitoyl-CoA (n-C16:0CoA) | cytoplasm | 2.3.1.180 | ERR1022398.contigs.RAST.CDS.2782 or ERR1022398.contigs.RAST.CDS.1533 | -
stearyl-ACP[acyl-carrier-protein] transferase | CoA + Octadecanoyl-ACP (n-C18:0ACP) <-> acyl carrier protein + Stearoyl-CoA (n-C18:0CoA) | cytoplasm | 2.3.1.180 | ERR1022398.contigs.RAST.CDS.1533 or ERR1022398.contigs.RAST.CDS.2782 | -
tetradecanoyl-ACP[acyl-carrier-protein] transferase | CoA + Myristoyl-ACP (n-C14:0ACP) <-> acyl carrier protein + Tetradecanoyl-CoA (n-C14:0CoA) | cytoplasm | 2.3.1.180 | ERR1022398.contigs.RAST.CDS.1533 or ERR1022398.contigs.RAST.CDS.2782 | -
myristoyl-1-acylglycerol-3-phosphate O-acyltransferase | 1-tetradecanoyl-sn-glycerol 3-phosphate + Tetradecanoyl-CoA (n-C14:0CoA) -> CoA + 1,2-ditetradecanoyl-sn-glycerol 3-phosphate | cytoplasm | 2.3.1.51 | ERR1022398.contigs.RAST.CDS.2494 | -
CDP-diacylglycerol synthetase (n-C14:0) | CTP + H+ + 1,2-ditetradecanoyl-sn-glycerol 3-phosphate -> CDP-1,2-ditetradecanoylglycerol + Diphosphate | cytoplasm | 2.7.7.41 | ERR1022398.contigs.RAST.CDS.784 | -
Phosphatidylglycerol synthase (n-C14:0) | CDP-1,2-ditetradecanoylglycerol + Glycerol 3-phosphate -> CMP + H+ + Phosphatidylglycerophosphate (ditetradecanoyl, n-C14:0) | cytoplasm | 2.7.8.5 | ERR1022398.contigs.RAST.CDS.3240 or ERR1022398.contigs.RAST.CDS.282 | -
phosphatidylglycerol phosphate phosphatase (n-C14:0) | H2O + Phosphatidylglycerophosphate (ditetradecanoyl, n-C14:0) -> Phosphatidylglycerol (ditetradecanoyl, n-C14:0) + phosphate | cytoplasm | 3.1.3.27 | ERR1022398.contigs.RAST.CDS.2833 or ERR1022398.contigs.RAST.CDS.974 | -
myristoyl-cardiolipin synthase | 2 Phosphatidylglycerol (ditetradecanoyl, n-C14:0) <-> cardiolipin (tetratetradecanoyl, n-C14:0) + Glycerol | cytoplasm | 2.7.8.- | ERR1022398.contigs.RAST.CDS.778 or ERR1022398.contigs.RAST.CDS.277 | -
palmitoyl-cardiolipin synthase | 2 Phosphatidylglycerol (dihexadecanoyl, n-C16:0) <-> cardiolipin (tetrahexadecanoyl, n-C16:0) + Glycerol | cytoplasm | 2.7.8.- | ERR1022398.contigs.RAST.CDS.277 or ERR1022398.contigs.RAST.CDS.778 | -
stearoyl-cardiolipin synthase | 2 Phosphatidylglycerol (dioctadecanoyl, n-C18:0) <-> cardiolipin (tetraoctadecanoyl, n-C18:0) + Glycerol | cytoplasm | 2.7.8.- | ERR1022398.contigs.RAST.CDS.778 or ERR1022398.contigs.RAST.CDS.277 | -
anteisopentadecanoyl-cardiolipin synthase | 2 Phosphatidylglycerol (12-methyl-tetradecanoyl, anteiso-C15) <-> cardiolipin (12-methyl-tetradecanoyl, anteiso-C15) + Glycerol | cytoplasm | 2.7.8.- | ERR1022398.contigs.RAST.CDS.277 or ERR1022398.contigs.RAST.CDS.778 | -
anteisoheptadecanoyl-cardiolipin synthase | 2 Phosphatidylglycerol (14-methyl-hexadecanoyl, anteiso-C17) <-> cardiolipin (14-methyl-hexadecanoyl, anteiso-C17) + Glycerol | cytoplasm | 2.7.8.- | ERR1022398.contigs.RAST.CDS.778 or ERR1022398.contigs.RAST.CDS.277 | -
isotetradecanoyl-cardiolipin synthase | 2 Phosphatidylglycerol (12-methyltridecanoyl, iso-C14) <-> cardiolipin (12-methyl-tridecanoyl, iso-C14) + Glycerol | cytoplasm | 2.7.8.- | ERR1022398.contigs.RAST.CDS.277 or ERR1022398.contigs.RAST.CDS.778 | -
isopentadecanoyl-cardiolipin synthase | 2 Phosphatidylglycerol (13-methyltetradecanoyl, iso-C15) <-> cardiolipin (13-methyl-tetradecanoyl, iso-C15) + Glycerol | cytoplasm | 2.7.8.- | ERR1022398.contigs.RAST.CDS.778 or ERR1022398.contigs.RAST.CDS.277 | -
isohexadecanoyl-cardiolipin synthase | 2 Phosphatidylglycerol (14-methylpentadecanoyl, iso-C16) <-> cardiolipin (14-methyl-pentadecanoyl, iso-C16) + Glycerol | cytoplasm | 2.7.8.- | ERR1022398.contigs.RAST.CDS.277 or ERR1022398.contigs.RAST.CDS.778 | -
isoheptadecanoyl-cardiolipin synthase | 2 Phosphatidylglycerol (15-methyl-hexadecanoyl, iso-C17) <-> cardiolipin (15-methyl-hexadecanoyl, iso-C17) + Glycerol | cytoplasm | 2.7.8.- | ERR1022398.contigs.RAST.CDS.277 or ERR1022398.contigs.RAST.CDS.778 | -
Glycerol dehydrogenase | Glycerol + NAD+ -> glycerone + H+ + NADH | cytoplasm | 1.1.1.6 | ERR1022398.contigs.RAST.CDS.1725 or ERR1022398.contigs.RAST.CDS.1963 | -
Glycerol Kinase | ATP + Glycerol -> ADP + Glycerol 3-phosphate + H+ | cytoplasm | 2.7.1.30 | ERR1022398.contigs.RAST.CDS.1885 or ERR1022398.contigs.RAST.CDS.2487 or ERR1022398.contigs.RAST.CDS.632 | -
glycerol-3-phosphate acyltransferase (C12:0) | Dodecanoyl-ACP (n-C12:0ACP) + Glycerol 3-phosphate -> 1-acyl-sn-glycerol 3-phosphate(2-) + acyl carrier protein | cytoplasm | 2.3.1.15 | ERR1022398.contigs.RAST.CDS.2720 and ERR1022398.contigs.RAST.CDS.1255 | -
1-tetradecanoyl-sn-glycerol 3-phosphate O-acyltransferase (n-C12:0) | 1-acyl-sn-glycerol 3-phosphate(2-) + Dodecanoyl-ACP (n-C12:0ACP) -> acyl carrier protein + 1,2-didodecanoyl-sn-glycerol 3-phosphate | cytoplasm | 2.3.1.51 | ERR1022398.contigs.RAST.CDS.2494 | -
CDP-diacylglycerol synthetase (n-C12:0) | CTP + H+ + 1,2-didodecanoyl-sn-glycerol 3-phosphate -> CDP-1,2-didodecanoylglycerol + Diphosphate | cytoplasm | 2.7.7.41 | ERR1022398.contigs.RAST.CDS.784 | -
Phosphatidylglycerol synthase (n-C12:0) | CDP-1,2-didodecanoylglycerol + Glycerol 3-phosphate -> CMP + H+ + Phosphatidylglycerophosphate (didodecanoyl, n-C12:0) | cytoplasm | 2.7.8.5 | ERR1022398.contigs.RAST.CDS.3240 or ERR1022398.contigs.RAST.CDS.282 | -
phosphatidylglycerol phosphate phosphatase (n-C14:0) | H2O + Phosphatidylglycerophosphate (didodecanoyl, n-C12:0) -> Phosphatidylglycerol (didodecanoyl, n-C12:0) + phosphate | cytoplasm | 3.1.3.27 | ERR1022398.contigs.RAST.CDS.2833 or ERR1022398.contigs.RAST.CDS.974 | -
Phosphatidylserine syntase (n-C12:0) | CDP-1,2-didodecanoylglycerol + L-serine -> CMP + H+ + phosphatidylserine (didodecanoyl, n-C12:0) | cytoplasm | 2.7.8.8 | ERR1022398.contigs.RAST.CDS.1856 | -
Phosphatidylserine decarboxylase (n-C12:0) | H+ + phosphatidylserine (didodecanoyl, n-C12:0) -> CO2 + phosphatidylethanolamine (didodecanoyl, n-C12:0) | cytoplasm | 4.1.1.65 | ERR1022398.contigs.RAST.CDS.1855 | -
Lysophospholipase L1 (2-acylglycerophosphotidate, n-C12:0) | 1-acyl-sn-glycerol 3-phosphate(2-) + H2O -> laurate + Glycerol 3-phosphate + H+ | cytoplasm | 3.1.1.5 | ERR1022398.contigs.RAST.CDS.1413 | -
glycerol-3-phosphate acyltransferase (C14:0) | Glycerol 3-phosphate + Myristoyl-ACP (n-C14:0ACP) -> 1-tetradecanoyl-sn-glycerol 3-phosphate + acyl carrier protein | cytoplasm | 2.3.1.15 | ERR1022398.contigs.RAST.CDS.1255 and ERR1022398.contigs.RAST.CDS.2720 | -
1-tetradecanoyl-sn-glycerol 3-phosphate O-acyltransferase (n-C14:0) | 1-tetradecanoyl-sn-glycerol 3-phosphate + Myristoyl-ACP (n-C14:0ACP) -> acyl carrier protein + 1,2-ditetradecanoyl-sn-glycerol 3-phosphate | cytoplasm | 2.3.1.51 | ERR1022398.contigs.RAST.CDS.2494 | -
Lysophospholipase L1 (2-acylglycerophosphotidate, n-C14:0) | 1-tetradecanoyl-sn-glycerol 3-phosphate + H2O -> Glycerol 3-phosphate + H+ + tetradecanoate (n-C14:0) | cytoplasm | 3.1.1.5 | ERR1022398.contigs.RAST.CDS.1413 | -
glycerol-3-phosphate acyltransferase (C14:1) | Glycerol 3-phosphate + cis-tetradec-7-enoyl-[acyl-carrier protein] (n-C14:1) -> 1-tetradec-7-enoyl-sn-glycerol 3-phosphate + acyl carrier protein | cytoplasm | 2.3.1.15 | ERR1022398.contigs.RAST.CDS.1255 and ERR1022398.contigs.RAST.CDS.2720 | -
1-tetradec-7-enoyl-sn-glycerol 3-phosphate O-acyltransferase (n-C14:1) | 1-tetradec-7-enoyl-sn-glycerol 3-phosphate + cis-tetradec-7-enoyl-[acyl-carrier protein] (n-C14:1) -> acyl carrier protein + 1,2-ditetradec-7-enoyl-sn-glycerol 3-phosphate | cytoplasm | 2.3.1.51 | ERR1022398.contigs.RAST.CDS.2494 | -
CDP-diacylglycerol synthetase (n-C14:1) | CTP + H+ + 1,2-ditetradec-7-enoyl-sn-glycerol 3-phosphate -> CDP-1,2-ditetradec-7-enoylglycerol + Diphosphate | cytoplasm | 2.7.7.41 | ERR1022398.contigs.RAST.CDS.784 | -
Phosphatidylglycerol synthase (n-C14:1) | CDP-1,2-ditetradec-7-enoylglycerol + Glycerol 3-phosphate -> CMP + H+ + Phosphatidylglycerophosphate (ditetradec-7-enoyl, n-C14:1) | cytoplasm | 2.7.8.5 | ERR1022398.contigs.RAST.CDS.3240 or ERR1022398.contigs.RAST.CDS.282 | -
phosphatidylglycerol phosphate phosphatase (n-C14:1) | H2O + Phosphatidylglycerophosphate (ditetradec-7-enoyl, n-C14:1) -> Phosphatidylglycerol (ditetradec-7-enoyl, n-C14:1) + phosphate | cytoplasm | 3.1.3.27 | ERR1022398.contigs.RAST.CDS.974 or ERR1022398.contigs.RAST.CDS.2833 | -
Phosphatidylserine syntase (n-C14:1) | CDP-1,2-ditetradec-7-enoylglycerol + L-serine -> CMP + H+ + phosphatidylserine (ditetradec-7-enoyl, n-C14:1) | cytoplasm | 2.7.8.8 | ERR1022398.contigs.RAST.CDS.1856 | -
Phosphatidylserine decarboxylase (n-C14:1) | H+ + phosphatidylserine (ditetradec-7-enoyl, n-C14:1) -> CO2 + phosphatidylethanolamine (ditetradec-7-enoyl, n-C14:1) | cytoplasm | 4.1.1.65 | ERR1022398.contigs.RAST.CDS.1855 | -
Lysophospholipase L1 (2-acylglycerophosphotidate, n-C14:1) | 1-tetradec-7-enoyl-sn-glycerol 3-phosphate + H2O -> Glycerol 3-phosphate + H+ + tetradecenoate (n-C14:1) | cytoplasm | 3.1.1.5 | ERR1022398.contigs.RAST.CDS.1413 | -
glycerol-3-phosphate acyltransferase (C16:0) | Glycerol 3-phosphate + Palmitoyl-ACP (n-C16:0ACP) -> 1-hexadecanoyl-sn-glycerol 3-phosphate + acyl carrier protein | cytoplasm | 2.3.1.15 | ERR1022398.contigs.RAST.CDS.1255 and ERR1022398.contigs.RAST.CDS.2720 | -
palmitoyl-1-acylglycerol-3-phosphate O-acyltransferase | 1-hexadecanoyl-sn-glycerol 3-phosphate + Palmitoyl-CoA (n-C16:0CoA) -> CoA + 1,2-dihexadecanoyl-sn-glycerol 3-phosphate | cytoplasm | 2.3.1.51 | ERR1022398.contigs.RAST.CDS.2494 | -
CDP-diacylglycerol synthetase (n-C16:0) | CTP + H+ + 1,2-dihexadecanoyl-sn-glycerol 3-phosphate -> CDP-1,2-dihexadecanoylglycerol + Diphosphate | cytoplasm | 2.7.7.41 | ERR1022398.contigs.RAST.CDS.784 | -
Phosphatidylglycerol synthase (n-C16:0) | CDP-1,2-dihexadecanoylglycerol + Glycerol 3-phosphate -> CMP + H+ + Phosphatidylglycerophosphate (dihexadecanoyl, n-C16:0) | cytoplasm | 2.7.8.5 | ERR1022398.contigs.RAST.CDS.3240 or ERR1022398.contigs.RAST.CDS.282 | -
phosphatidylglycerol phosphate phosphatase (n-C16:0) | H2O + Phosphatidylglycerophosphate (dihexadecanoyl, n-C16:0) -> Phosphatidylglycerol (dihexadecanoyl, n-C16:0) + phosphate | cytoplasm | 3.1.3.27 | ERR1022398.contigs.RAST.CDS.2833 or ERR1022398.contigs.RAST.CDS.974 | -
Phosphatidylserine syntase (n-C16:0) | CDP-1,2-dihexadecanoylglycerol + L-serine -> CMP + H+ + phosphatidylserine (dihexadecanoyl, n-C16:0) | cytoplasm | 2.7.8.8 | ERR1022398.contigs.RAST.CDS.1856 | -
Phosphatidylserine decarboxylase (n-C16:0) | H+ + phosphatidylserine (dihexadecanoyl, n-C16:0) -> CO2 + phosphatidylethanolamine (dihexadecanoyl, n-C16:0) | cytoplasm | 4.1.1.65 | ERR1022398.contigs.RAST.CDS.1855 | -
1-hexadecanoyl-sn-glycerol 3-phosphate O-acyltransferase (n-C16:0) | 1-hexadecanoyl-sn-glycerol 3-phosphate + Palmitoyl-ACP (n-C16:0ACP) -> acyl carrier protein + 1,2-dihexadecanoyl-sn-glycerol 3-phosphate | cytoplasm | 2.3.1.51 | ERR1022398.contigs.RAST.CDS.2494 | -
Lysophospholipase L1 (2-acylglycerophosphotidate, n-C16:0) | 1-hexadecanoyl-sn-glycerol 3-phosphate + H2O -> Glycerol 3-phosphate + H+ + Hexadecanoate (n-C16:0) | cytoplasm | 3.1.1.5 | ERR1022398.contigs.RAST.CDS.1413 | -
glycerol-3-phosphate acyltransferase (C16:1) | Glycerol 3-phosphate + cis-hexadec-9-enoyl-[acyl-carrier protein] (n-C16:1) -> 1-hexadec-9-enoyl-sn-glycerol 3-phosphate + acyl carrier protein | cytoplasm | 2.3.1.15 | ERR1022398.contigs.RAST.CDS.1255 and ERR1022398.contigs.RAST.CDS.2720 | -
1-hexadec-7-enoyl-sn-glycerol 3-phosphate O-acyltransferase (n-C16:1) | 1-hexadec-9-enoyl-sn-glycerol 3-phosphate + cis-hexadec-9-enoyl-[acyl-carrier protein] (n-C16:1) -> acyl carrier protein + 1,2-dihexadec-9-enoyl-sn-glycerol 3-phosphate | cytoplasm | 2.3.1.51 | ERR1022398.contigs.RAST.CDS.2494 | -
CDP-diacylglycerol synthetase (n-C16:1) | CTP + H+ + 1,2-dihexadec-9-enoyl-sn-glycerol 3-phosphate -> CDP-1,2-dihexadec-9-enoylglycerol + Diphosphate | cytoplasm | 2.7.7.41 | ERR1022398.contigs.RAST.CDS.784 | -
Phosphatidylglycerol synthase (n-C16:1) | CDP-1,2-dihexadec-9-enoylglycerol + Glycerol 3-phosphate -> CMP + H+ + Phosphatidylglycerophosphate (dihexadec-9-enoyl, n-C16:1) | cytoplasm | 2.7.8.5 | ERR1022398.contigs.RAST.CDS.282 or ERR1022398.contigs.RAST.CDS.3240 | -
phosphatidylglycerol phosphate phosphatase (n-C16:1) | H2O + Phosphatidylglycerophosphate (dihexadec-9-enoyl, n-C16:1) -> Phosphatidylglycerol (dihexadec-9-enoyl, n-C16:1) + phosphate | cytoplasm | 3.1.3.27 | ERR1022398.contigs.RAST.CDS.974 or ERR1022398.contigs.RAST.CDS.2833 | -
Phosphatidylserine syntase (n-C16:1) | CDP-1,2-dihexadec-9-enoylglycerol + L-serine -> CMP + H+ + phosphatidylserine (dihexadec-9-enoyl, n-C16:1) | cytoplasm | 2.7.8.8 | ERR1022398.contigs.RAST.CDS.1856 | -
Phosphatidylserine decarboxylase (n-C16:1) | H+ + phosphatidylserine (dihexadec-9-enoyl, n-C16:1) -> CO2 + phosphatidylethanolamine (dihexadec-9enoyl, n-C16:1) | cytoplasm | 4.1.1.65 | ERR1022398.contigs.RAST.CDS.1855 | -
Lysophospholipase L1 (2-acylglycerophosphotidate, n-C16:1) | 1-hexadec-9-enoyl-sn-glycerol 3-phosphate + H2O -> Glycerol 3-phosphate + H+ + Hexadecenoate (n-C16:1) | cytoplasm | 3.1.1.5 | ERR1022398.contigs.RAST.CDS.1413 | -
glycerol-3-phosphate acyltransferase (C18:0) | Glycerol 3-phosphate + Octadecanoyl-ACP (n-C18:0ACP) -> 1-octadecanoyl-sn-glycerol 3-phosphate + acyl carrier protein | cytoplasm | 2.3.1.15 | ERR1022398.contigs.RAST.CDS.2720 and ERR1022398.contigs.RAST.CDS.1255 | -
stearoyl-1-acylglycerol-3-phosphate O-acyltransferase | 1-octadecanoyl-sn-glycerol 3-phosphate + Stearoyl-CoA (n-C18:0CoA) -> CoA + 1,2-dioctadecanoyl-sn-glycerol 3-phosphate | cytoplasm | 2.3.1.51 | ERR1022398.contigs.RAST.CDS.2494 | -
CDP-diacylglycerol synthetase (n-C18:0) | CTP + H+ + 1,2-dioctadecanoyl-sn-glycerol 3-phosphate -> CDP-1,2-dioctadecanoylglycerol + Diphosphate | cytoplasm | 2.7.7.41 | ERR1022398.contigs.RAST.CDS.784 | -
Phosphatidylglycerol synthase (n-C18:0) | CDP-1,2-dioctadecanoylglycerol + Glycerol 3-phosphate -> CMP + H+ + Phosphatidylglycerophosphate (dioctadecanoyl, n-C18:0) | cytoplasm | 2.7.8.5 | ERR1022398.contigs.RAST.CDS.3240 or ERR1022398.contigs.RAST.CDS.282 | -
phosphatidylglycerol phosphate phosphatase (n-C18:0) | H2O + Phosphatidylglycerophosphate (dioctadecanoyl, n-C18:0) -> Phosphatidylglycerol (dioctadecanoyl, n-C18:0) + phosphate | cytoplasm | 3.1.3.27 | ERR1022398.contigs.RAST.CDS.974 or ERR1022398.contigs.RAST.CDS.2833 | -
Phosphatidylserine syntase (n-C18:0) | CDP-1,2-dioctadecanoylglycerol + L-serine -> CMP + H+ + phosphatidylserine (dioctadecanoyl, n-C18:0) | cytoplasm | 2.7.8.8 | ERR1022398.contigs.RAST.CDS.1856 | -
Phosphatidylserine decarboxylase (n-C18:0) | H+ + phosphatidylserine (dioctadecanoyl, n-C18:0) -> CO2 + phosphatidylethanolamine (dioctadecanoyl, n-C18:0) | cytoplasm | 4.1.1.65 | ERR1022398.contigs.RAST.CDS.1855 | -
1-octadecanoyl-sn-glycerol 3-phosphate O-acyltransferase (n-C18:0) | 1-octadecanoyl-sn-glycerol 3-phosphate + Octadecanoyl-ACP (n-C18:0ACP) -> acyl carrier protein + 1,2-dioctadecanoyl-sn-glycerol 3-phosphate | cytoplasm | 2.3.1.51 | ERR1022398.contigs.RAST.CDS.2494 | -
Lysophospholipase L1 (2-acylglycerophosphotidate, n-C18:0) | 1-octadecanoyl-sn-glycerol 3-phosphate + H2O -> Glycerol 3-phosphate + H+ + octadecanoate (n-C18:0) | cytoplasm | 3.1.1.5 | ERR1022398.contigs.RAST.CDS.1413 | -
glycerol-3-phosphate acyltransferase (C18:1) | Glycerol 3-phosphate + cis-octadec-11-enoyl-[acyl-carrier protein] (n-C18:1) -> 1-octadec-11-enoyl-sn-glycerol 3-phosphate + acyl carrier protein | cytoplasm | 2.3.1.15 | ERR1022398.contigs.RAST.CDS.2720 and ERR1022398.contigs.RAST.CDS.1255 | -
1-octadec-7-enoyl-sn-glycerol 3-phosphate O-acyltransferase (n-C18:1) | 1-octadec-11-enoyl-sn-glycerol 3-phosphate + cis-octadec-11-enoyl-[acyl-carrier protein] (n-C18:1) -> acyl carrier protein + 1,2-dioctadec-11-enoyl-sn-glycerol 3-phosphate | cytoplasm | 2.3.1.51 | ERR1022398.contigs.RAST.CDS.2494 | -
CDP-diacylglycerol synthetase (n-C18:1) | CTP + H+ + 1,2-dioctadec-11-enoyl-sn-glycerol 3-phosphate -> CDP-1,2-dioctadec-11-enoylglycerol + Diphosphate | cytoplasm | 2.7.7.41 | ERR1022398.contigs.RAST.CDS.784 | -
Phosphatidylglycerol synthase (n-C18:1) | CDP-1,2-dioctadec-11-enoylglycerol + Glycerol 3-phosphate -> CMP + H+ + Phosphatidylglycerophosphate (dioctadec-11-enoyl, n-C18:1) | cytoplasm | 2.7.8.5 | ERR1022398.contigs.RAST.CDS.3240 or ERR1022398.contigs.RAST.CDS.282 | -
phosphatidylglycerol phosphate phosphatase (n-C18:1) | H2O + Phosphatidylglycerophosphate (dioctadec-11-enoyl, n-C18:1) -> Phosphatidylglycerol (dioctadec-11-enoyl, n-C18:1) + phosphate | cytoplasm | 3.1.3.27 | ERR1022398.contigs.RAST.CDS.2833 or ERR1022398.contigs.RAST.CDS.974 | -
Phosphatidylserine syntase (n-C18:1) | CDP-1,2-dioctadec-11-enoylglycerol + L-serine -> CMP + H+ + phosphatidylserine (dioctadec-11-enoyl, n-C18:1) | cytoplasm | 2.7.8.8 | ERR1022398.contigs.RAST.CDS.1856 | -
Phosphatidylserine decarboxylase (n-C18:1) | H+ + phosphatidylserine (dioctadec-11-enoyl, n-C18:1) -> CO2 + phosphatidylethanolamine (dioctadec-11-enoyl, n-C18:1) | cytoplasm | 4.1.1.65 | ERR1022398.contigs.RAST.CDS.1855 | -
Lysophospholipase L1 (2-acylglycerophosphotidate, n-C18:1) | 1-octadec-11-enoyl-sn-glycerol 3-phosphate + H2O -> Glycerol 3-phosphate + H+ + octadecenoate (n-C18:1) | cytoplasm | 3.1.1.5 | ERR1022398.contigs.RAST.CDS.1413 | -
anteisopentadecanoyl-glycerol-3-phosphate O-acyltransferase | fa4coa,Anteiso-C15:0 CoA Anteisopentadecanoyl-CoA + Glycerol 3-phosphate + H+ -> 1-anteisopentadecanoyl-sn-glycerol 3-phosphate (12-methyl-tetradecanoyl, anteiso-C15) + CoA | cytoplasm | 2.3.1.15 | ERR1022398.contigs.RAST.CDS.2720 and ERR1022398.contigs.RAST.CDS.1255 | -
anteisopentadecanoyl-1-acylglycerol-3-phosphate O-acyltransferase | 1-anteisopentadecanoyl-sn-glycerol 3-phosphate (12-methyl-tetradecanoyl, anteiso-C15) + fa4coa,Anteiso-C15:0 CoA Anteisopentadecanoyl-CoA -> CoA + H+ + 1,2-dianteisopentadecanoyl-sn-glycerol 3-phosphate (12-methyl-tetradecanoyl, anteiso-C15) | cytoplasm | 2.3.1.51 | ERR1022398.contigs.RAST.CDS.2494 | -
anteisopentadecanoyl-phosphatidate cytidylyltransferase | CTP + H+ + 1,2-dianteisopentadecanoyl-sn-glycerol 3-phosphate (12-methyl-tetradecanoyl, anteiso-C15) -> CDP-1,2-dianteisopentadecanoylglycerol (12-methyl-tetradecanoyl, anteiso-C15) + Diphosphate | cytoplasm | 2.7.7.41 | ERR1022398.contigs.RAST.CDS.784 | -
anteisopentadecanoyl-CDPdiacylglycerolsn-glycerol-3-phosphate 3-phosphatidyltransferase | CDP-1,2-dianteisopentadecanoylglycerol (12-methyl-tetradecanoyl, anteiso-C15) + Glycerol 3-phosphate -> CMP + H+ + Phosphatidylglycerophosphate (12-methyl-tetradecanoyl, anteiso-C15) | cytoplasm | 2.7.8.5 | ERR1022398.contigs.RAST.CDS.3240 or ERR1022398.contigs.RAST.CDS.282 | -
anteisopentadecanoyl-Phosphatidylglycerophosphate phosphohydrolase | H2O + Phosphatidylglycerophosphate (12-methyl-tetradecanoyl, anteiso-C15) -> Phosphatidylglycerol (12-methyl-tetradecanoyl, anteiso-C15) + phosphate | cytoplasm | 3.1.3.27 | ERR1022398.contigs.RAST.CDS.974 or ERR1022398.contigs.RAST.CDS.2833 | -

Subsystem: Glycerophospholipid metabolism